Phenylalanine metabolism - Haematospirillum jordaniae
KEGG pathway hjo00360
Organism: Haematospirillum jordaniae (Prokaryotes > Bacteria > Alphaproteobacteria > Haematospirillum)
The steps and any description are KEGG's general ones. This genome's genes are matched to them by orthology.
Class: Metabolism > Amino acid metabolism

Reactions:
* 5-Carboxy-2-pentenoyl-CoA => (3S)-3-Hydroxyadipyl-CoA. 5-Carboxy-2-pentenoyl-CoA + H2O <=> (3S)-3-Hydroxyadipyl-CoA (R06942, EC 4.2.1.17). Catalysed by enoyl-CoA hydratase: AY555_04425.
* (3S)-3-Hydroxyadipyl-CoA => 3-Oxoadipyl-CoA. (3S)-3-Hydroxyadipyl-CoA + NAD+ <=> 3-Oxoadipyl-CoA + NADH + H+ (R06941, EC 1.1.1.157). Catalysed by 3-hydroxybutyryl-CoA dehydrogenase: AY555_03545.
* Phenylacetyl-CoA => Phenylacetic acid. Phenylacetyl-CoA + H2O <=> Phenylacetic acid + CoA (R09840, EC 3.1.2.-). Catalysed by acyl-CoA thioesterase: AY555_07620.
* Phenylpyruvate <=> L-Phenylalanine. L-Phenylalanine + 2-Oxoglutarate <=> Phenylpyruvate + L-Glutamate (R00694, EC 2.6.1.1). Catalysed by aspartate aminotransferase: AY555_05730.
* D-Phenylalanine => Phenylpyruvate. D-Phenylalanine + H2O + Quinone <=> Phenylpyruvate + Ammonia + Hydroquinone (R01374, EC 1.4.5.1). Catalysed by D-amino-acid dehydrogenase: AY555_07050, AY555_08040.
